# Spipo4G0116800 targets

Organism: Spirodela polyrhiza
Source: PlantRegMap
Method: promoter scan with the factor's binding motif, no further support

Genes with the motif in their promoter (810):
Spipo0G0001600, Spipo0G0003300, Spipo0G0005400, Spipo0G0006800, Spipo0G0012500, Spipo0G0014800, Spipo0G0015700, Spipo0G0029400, Spipo0G0032900, Spipo0G0042500, Spipo0G0050500, Spipo0G0054600, Spipo0G0054700, Spipo0G0057300, Spipo0G0065200, Spipo0G0068500, Spipo0G0074200, Spipo0G0080300, Spipo0G0081900, Spipo0G0082000, Spipo0G0087500, Spipo0G0090600, Spipo0G0092200, Spipo0G0092300, Spipo0G0096300,
Spipo0G0096600, Spipo0G0104100, Spipo0G0104700, Spipo0G0107800, Spipo0G0114900, Spipo0G0115300, Spipo0G0119500, Spipo0G0123000, Spipo0G0128200, Spipo0G0129000, Spipo0G0129100, Spipo0G0130400, Spipo0G0134900, Spipo0G0135000, Spipo0G0140100, Spipo0G0153500, Spipo0G0156100, Spipo0G0158200, Spipo0G0162200, Spipo0G0162700, Spipo0G0164900, Spipo0G0165800, Spipo0G0169000, Spipo0G0171600, Spipo0G0171700,
Spipo0G0172100, Spipo0G0174100, Spipo0G0174700, Spipo0G0175500, Spipo0G0179000, Spipo0G0186100, Spipo10G0002300, Spipo10G0008900, Spipo10G0009400, Spipo10G0010100, Spipo10G0010700, Spipo10G0011300, Spipo10G0013800, Spipo10G0015600, Spipo10G0022500, Spipo10G0023900, Spipo10G0024000, Spipo10G0027200, Spipo10G0038400, Spipo10G0044500, Spipo10G0046300, Spipo10G0051600, Spipo10G0053900, Spipo11G0003400, Spipo11G0003500,
Spipo11G0004800, Spipo11G0004900, Spipo11G0006400, Spipo11G0006500, Spipo11G0007200, Spipo11G0009600, Spipo11G0011600, Spipo11G0013900, Spipo11G0016800, Spipo11G0020800, Spipo11G0021000, Spipo11G0022600, Spipo11G0022700, Spipo11G0024000, Spipo11G0024300, Spipo11G0025600, Spipo11G0028700, Spipo11G0033900, Spipo11G0034400, Spipo11G0035700, Spipo11G0038900, Spipo11G0040800, Spipo11G0040900, Spipo11G0049900, Spipo11G0058600,
Spipo11G0061000, Spipo11G0064000, Spipo12G0005200, Spipo12G0005500, Spipo12G0007900, Spipo12G0008400, Spipo12G0014600, Spipo12G0017200, Spipo12G0017900, Spipo12G0021800, Spipo12G0031400, Spipo12G0032800, Spipo12G0038800, Spipo12G0041700, Spipo12G0046100, Spipo12G0049100, Spipo12G0049800, Spipo12G0050600, Spipo12G0051100, Spipo12G0051800, Spipo12G0054900, Spipo12G0056200, Spipo12G0061300, Spipo12G0061900, Spipo12G0065200,
Spipo13G0001800, Spipo13G0003900, Spipo13G0004200, Spipo13G0005000, Spipo13G0005700, Spipo13G0005800, Spipo13G0006600, Spipo13G0006700, Spipo13G0006900, Spipo13G0007400, Spipo13G0007500, Spipo13G0009300, Spipo13G0009800, Spipo13G0010600, Spipo13G0013700, Spipo13G0013900, Spipo13G0020200, Spipo13G0022700, Spipo13G0030300, Spipo13G0031100, Spipo13G0032300, Spipo13G0034400, Spipo13G0038500, Spipo13G0045900, Spipo13G0046000,
Spipo13G0050900, Spipo13G0051500, Spipo13G0052700, Spipo13G0057600, Spipo14G0002300, Spipo14G0006900, Spipo14G0011300, Spipo14G0013000, Spipo14G0016700, Spipo14G0018100, Spipo14G0020300, Spipo14G0020800, Spipo14G0022800, Spipo14G0025200, Spipo14G0028300, Spipo14G0030200, Spipo14G0030600, Spipo14G0030700, Spipo14G0041300, Spipo14G0042000, Spipo14G0046400, Spipo14G0047500, Spipo14G0048900, Spipo14G0054600, Spipo14G0057700,
Spipo15G0002100, Spipo15G0007400, Spipo15G0008100, Spipo15G0008300, Spipo15G0008400, Spipo15G0013900, Spipo15G0015500, Spipo15G0016500, Spipo15G0017700, Spipo15G0018300, Spipo15G0018800, Spipo15G0020300, Spipo15G0021800, Spipo15G0026200, Spipo15G0039200, Spipo15G0042800, Spipo15G0043900, Spipo15G0044300, Spipo15G0044800, Spipo15G0045600, Spipo15G0046300, Spipo15G0048400, Spipo16G0002700, Spipo16G0003800, Spipo16G0006200,
Spipo16G0007200, Spipo16G0008700, Spipo16G0015400, Spipo16G0015500, Spipo16G0016200, Spipo16G0016600, Spipo16G0022000, Spipo16G0023500, Spipo16G0023600, Spipo16G0023700, Spipo16G0024900, Spipo16G0026200, Spipo16G0028500, Spipo16G0029500, Spipo16G0031900, Spipo16G0032100, Spipo16G0033900, Spipo16G0034300, Spipo16G0034500, Spipo16G0036600, Spipo16G0038000, Spipo16G0039000, Spipo16G0042200, Spipo16G0043800, Spipo16G0046600,
Spipo16G0054700, Spipo17G0006500, Spipo17G0013900, Spipo17G0014700, Spipo17G0020500, Spipo17G0026300, Spipo17G0030900, Spipo17G0031000, Spipo17G0031900, Spipo17G0032000, Spipo17G0032700, Spipo17G0033100, Spipo17G0033600, Spipo17G0034100, Spipo17G0034400, Spipo17G0034700, Spipo17G0035800, Spipo17G0037100, Spipo17G0040200, Spipo17G0042700, Spipo17G0044800, Spipo17G0046900, Spipo17G0047500, Spipo18G0000500, Spipo18G0009300,
Spipo18G0011100, Spipo18G0011200, Spipo18G0011700, Spipo18G0015700, Spipo18G0015800, Spipo18G0016300, Spipo18G0016600, Spipo18G0016700, Spipo18G0018300, Spipo18G0020700, Spipo18G0026300, Spipo18G0034800, Spipo18G0035400, Spipo18G0035700, Spipo18G0036400, Spipo18G0037100, Spipo19G0005300, Spipo19G0005900, Spipo19G0006200, Spipo19G0007700, Spipo19G0014600, Spipo19G0016100, Spipo19G0020400, Spipo19G0020500, Spipo19G0022300,
Spipo19G0026500, Spipo19G0032800, Spipo19G0034600, Spipo19G0036800, Spipo19G0038100, Spipo19G0038600, Spipo1G0000100, Spipo1G0000700, Spipo1G0001500, Spipo1G0005700, Spipo1G0006600, Spipo1G0006700, Spipo1G0010900, Spipo1G0012300, Spipo1G0014100, Spipo1G0014500, Spipo1G0017100, Spipo1G0017200, Spipo1G0020000, Spipo1G0023000, Spipo1G0023100, Spipo1G0024800, Spipo1G0025900, Spipo1G0026800, Spipo1G0027000,
Spipo1G0029300, Spipo1G0032600, Spipo1G0034000, Spipo1G0044300, Spipo1G0053500, Spipo1G0053600, Spipo1G0054300, Spipo1G0066600, Spipo1G0069000, Spipo1G0070700, Spipo1G0070800, Spipo1G0075600, Spipo1G0081000, Spipo1G0083500, Spipo1G0086200, Spipo1G0088900, Spipo1G0090700, Spipo1G0101900, Spipo1G0102500, Spipo1G0102700, Spipo1G0107900, Spipo1G0110200, Spipo1G0121200, Spipo1G0125500, Spipo1G0126200,
Spipo20G0001900, Spipo20G0008500, Spipo20G0008600, Spipo20G0008800, Spipo20G0009200, Spipo20G0010400, Spipo20G0011500, Spipo20G0013000, Spipo20G0014600, Spipo20G0014700, Spipo20G0022500, Spipo20G0023900, Spipo20G0027700, Spipo20G0027800, Spipo20G0028000, Spipo20G0035100, Spipo20G0036300, Spipo20G0036400, Spipo20G0036500, Spipo21G0001700, Spipo21G0004000, Spipo21G0004200, Spipo21G0004300, Spipo21G0007600, Spipo21G0008600,
Spipo21G0010200, Spipo21G0010500, Spipo21G0011200, Spipo21G0012800, Spipo21G0015500, Spipo21G0020500, Spipo21G0022400, Spipo21G0023100, Spipo21G0023200, Spipo21G0024800, Spipo21G0026300, Spipo21G0028700, Spipo21G0029200, Spipo21G0030500, Spipo21G0031600, Spipo21G0031700, Spipo21G0035900, Spipo21G0037000, Spipo21G0037200, Spipo21G0038600, Spipo21G0038700, Spipo21G0040800, Spipo21G0041300, Spipo22G0001800, Spipo22G0002000,
Spipo22G0003900, Spipo22G0005200, Spipo22G0009500, Spipo22G0010100, Spipo22G0013000, Spipo22G0013800, Spipo22G0016500, Spipo22G0017000, Spipo22G0017300, Spipo22G0020500, Spipo22G0022400, Spipo22G0026300, Spipo22G0026800, Spipo22G0028200, Spipo22G0028600, Spipo22G0031600, Spipo22G0032200, Spipo22G0032800, Spipo22G0033200, Spipo22G0035000, Spipo22G0035100, Spipo22G0036600, Spipo22G0040000, Spipo23G0002700, Spipo23G0007100,
Spipo23G0010600, Spipo23G0013500, Spipo23G0021800, Spipo23G0025000, Spipo23G0025700, Spipo23G0030700, Spipo23G0030800, Spipo23G0030900, Spipo23G0034600, Spipo23G0035300, Spipo23G0036200, Spipo23G0036300, Spipo23G0043600, Spipo24G0000400, Spipo24G0001400, Spipo24G0002600, Spipo24G0006600, Spipo24G0008700, Spipo24G0011300, Spipo24G0015000, Spipo24G0016200, Spipo24G0016400, Spipo24G0019200, Spipo24G0019800, Spipo24G0020500,
Spipo24G0025000, Spipo24G0027400, Spipo25G0001500, Spipo25G0004800, Spipo25G0009700, Spipo25G0015500, Spipo25G0018300, Spipo26G0004100, Spipo26G0005400, Spipo26G0005600, Spipo26G0012400, Spipo26G0014200, Spipo26G0016400, Spipo26G0024000, Spipo26G0024100, Spipo26G0024900, Spipo27G0005500, Spipo27G0006000, Spipo27G0008600, Spipo27G0015000, Spipo27G0015500, Spipo27G0015600, Spipo27G0017900, Spipo27G0018600, Spipo27G0021100,
Spipo28G0002200, Spipo28G0003500, Spipo28G0003800, Spipo28G0004400, Spipo28G0011900, Spipo28G0013100, Spipo28G0013400, Spipo28G0014300, Spipo28G0014500, Spipo28G0014700, Spipo28G0019000, Spipo28G0021400, Spipo28G0022200, Spipo28G0025100, Spipo29G0002000, Spipo29G0006500, Spipo29G0007700, Spipo29G0009400, Spipo29G0009700, Spipo29G0015400, Spipo29G0018300, Spipo29G0018400, Spipo29G0019300, Spipo29G0019400, Spipo29G0023700,
Spipo29G0024600, Spipo29G0024700, Spipo29G0026300, Spipo2G0003700, Spipo2G0006200, Spipo2G0006800, Spipo2G0010100, Spipo2G0011900, Spipo2G0021100, Spipo2G0028700, Spipo2G0028800, Spipo2G0029900, Spipo2G0030100, Spipo2G0030200, Spipo2G0034000, Spipo2G0034100, Spipo2G0036300, Spipo2G0038100, Spipo2G0038200, Spipo2G0040200, Spipo2G0040300, Spipo2G0042300, Spipo2G0042500, Spipo2G0043400, Spipo2G0044600,
Spipo2G0046900, Spipo2G0050600, Spipo2G0051100, Spipo2G0051900, Spipo2G0055600, Spipo2G0062800, Spipo2G0070400, Spipo2G0070900, Spipo2G0071300, Spipo2G0071800, Spipo2G0072000, Spipo2G0076200, Spipo2G0079500, Spipo2G0079600, Spipo2G0079900, Spipo2G0083300, Spipo2G0093000, Spipo2G0094900, Spipo2G0100300, Spipo2G0104400, Spipo2G0104600, Spipo2G0109200, Spipo2G0110900, Spipo2G0116500, Spipo2G0120700,
Spipo2G0124300, Spipo30G0000600, Spipo30G0001100, Spipo30G0005000, Spipo30G0005100, Spipo30G0006700, Spipo30G0006800, Spipo30G0007100, Spipo30G0010000, Spipo30G0013700, Spipo31G0000600, Spipo31G0002300, Spipo31G0002700, Spipo31G0004900, Spipo31G0005000, Spipo31G0005400, Spipo31G0006600, Spipo31G0008400, Spipo31G0010700, Spipo32G0003600, Spipo32G0007000, Spipo32G0010900, Spipo32G0011700, Spipo32G0012600, Spipo3G0000600,
Spipo3G0001900, Spipo3G0002500, Spipo3G0006000, Spipo3G0011000, Spipo3G0017100, Spipo3G0020500, Spipo3G0021700, Spipo3G0021800, Spipo3G0021900, Spipo3G0026900, Spipo3G0028300, Spipo3G0030700, Spipo3G0037700, Spipo3G0042600, Spipo3G0042700, Spipo3G0044800, Spipo3G0049000, Spipo3G0050400, Spipo3G0054100, Spipo3G0055300, Spipo3G0059800, Spipo3G0068300, Spipo3G0069000, Spipo3G0070400, Spipo3G0073200,
Spipo3G0075600, Spipo3G0075800, Spipo3G0075900, Spipo3G0080500, Spipo3G0080600, Spipo3G0084600, Spipo3G0084900, Spipo3G0089900, Spipo3G0090000, Spipo3G0093700, Spipo3G0104100, Spipo3G0104900, Spipo3G0105700, Spipo3G0108500, Spipo3G0110200, Spipo3G0110900, Spipo4G0000400, Spipo4G0001700, Spipo4G0002000, Spipo4G0002900, Spipo4G0004800, Spipo4G0005300, Spipo4G0006700, Spipo4G0006900, Spipo4G0008100,
Spipo4G0008300, Spipo4G0008500, Spipo4G0013400, Spipo4G0019500, Spipo4G0020500, Spipo4G0027500, Spipo4G0029700, Spipo4G0030500, Spipo4G0032000, Spipo4G0036100, Spipo4G0040900, Spipo4G0041700, Spipo4G0041800, Spipo4G0047800, Spipo4G0049900, Spipo4G0050200, Spipo4G0050700, Spipo4G0052000, Spipo4G0054400, Spipo4G0054800, Spipo4G0061300, Spipo4G0061900, Spipo4G0065600, Spipo4G0066000, Spipo4G0071200,
Spipo4G0079100, Spipo4G0086000, Spipo4G0087800, Spipo4G0091400, Spipo4G0093200, Spipo4G0095100, Spipo4G0098800, Spipo4G0100700, Spipo4G0101600, Spipo4G0101900, Spipo4G0105400, Spipo4G0107700, Spipo4G0109700, Spipo4G0111300, Spipo4G0111600, Spipo4G0113400, Spipo4G0114700, Spipo4G0115100, Spipo4G0115200, Spipo5G0002500, Spipo5G0006300, Spipo5G0007100, Spipo5G0009300, Spipo5G0011300, Spipo5G0011400,
Spipo5G0015500, Spipo5G0018400, Spipo5G0019300, Spipo5G0020300, Spipo5G0020800, Spipo5G0024000, Spipo5G0024100, Spipo5G0028900, Spipo5G0034100, Spipo5G0037700, Spipo5G0041900, Spipo5G0045200, Spipo5G0053000, Spipo5G0057700, Spipo5G0060000, Spipo5G0060600, Spipo5G0060900, Spipo5G0062100, Spipo5G0064600, Spipo5G0065700, Spipo5G0068600, Spipo5G0068900, Spipo5G0069000, Spipo5G0069200, Spipo5G0069300,
Spipo5G0070200, Spipo5G0073000, Spipo6G0001800, Spipo6G0004700, Spipo6G0005300, Spipo6G0005400, Spipo6G0006900, Spipo6G0007500, Spipo6G0008900, Spipo6G0018500, Spipo6G0019800, Spipo6G0022400, Spipo6G0025400, Spipo6G0025600, Spipo6G0029500, Spipo6G0034700, Spipo6G0041500, Spipo6G0042600, Spipo6G0057600, Spipo6G0062400, Spipo6G0063800, Spipo6G0064300, Spipo6G0066100, Spipo6G0067400, Spipo6G0067500,
Spipo6G0069400, Spipo6G0071300, Spipo6G0073100, Spipo7G0000500, Spipo7G0002000, Spipo7G0003700, Spipo7G0009500, Spipo7G0013100, Spipo7G0015200, Spipo7G0015700, Spipo7G0016000, Spipo7G0018400, Spipo7G0018900, Spipo7G0019000, Spipo7G0024000, Spipo7G0027300, Spipo7G0028200, Spipo7G0032900, Spipo7G0033300, Spipo7G0037300, Spipo7G0040400, Spipo7G0047300, Spipo7G0051300, Spipo7G0051500, Spipo7G0052800,
Spipo7G0054100, Spipo7G0055900, Spipo7G0056100, Spipo7G0059800, Spipo7G0065200, Spipo7G0067100, Spipo7G0069000, Spipo8G0001600, Spipo8G0005500, Spipo8G0010400, Spipo8G0011600, Spipo8G0012100, Spipo8G0022500, Spipo8G0025100, Spipo8G0029800, Spipo8G0029900, Spipo8G0031300, Spipo8G0031600, Spipo8G0032100, Spipo8G0034800, Spipo8G0035000, Spipo8G0037200, Spipo8G0037800, Spipo8G0039200, Spipo8G0039700,
Spipo8G0039800, Spipo8G0041100, Spipo8G0044900, Spipo8G0047800, Spipo8G0047900, Spipo8G0048900, Spipo8G0049700, Spipo8G0049800, Spipo8G0055100, Spipo8G0055600, Spipo8G0059100, Spipo8G0060000, Spipo8G0063000, Spipo8G0064100, Spipo8G0065300, Spipo8G0069500, Spipo9G0001900, Spipo9G0002500, Spipo9G0005700, Spipo9G0006200, Spipo9G0009700, Spipo9G0011000, Spipo9G0013600, Spipo9G0014500, Spipo9G0015100,
Spipo9G0018500, Spipo9G0018600, Spipo9G0018700, Spipo9G0019300, Spipo9G0020200, Spipo9G0020900, Spipo9G0022500, Spipo9G0026100, Spipo9G0026200, Spipo9G0029200, Spipo9G0035100, Spipo9G0035600, Spipo9G0035800, Spipo9G0036900, Spipo9G0037300, Spipo9G0037400, Spipo9G0044100, Spipo9G0044400, Spipo9G0044800, Spipo9G0045600, Spipo9G0046100, Spipo9G0046200, Spipo9G0048400, Spipo9G0048500, Spipo9G0052400,
Spipo9G0053200, Spipo9G0054400, Spipo9G0055700, Spipo9G0059300, Spipo9G0059900, Spipo9G0064100, Spipo9G0064900, Spipo9G0067300, Spipo9G0069200, Spipo9G0069300
